# Carbohydrate metabolism > sucrose metabolism > biosynthesis > cytosolic triose-phosphate isomerase

Organism: Gossypium hirsutum
Source: MapMan bin assignment (PLAZA 5.0)

Genes assigned to this bin (8):
Gohir.D05G095800 Gohir.A05G095500 Gohir.A10G219700 Gohir.A08G000400 Gohir.D08G011400 Gohir.D03G125300 Gohir.D10G229200 Gohir.A03G042300

Identifier: 3.1.2.1
Parent bin: Carbohydrate metabolism > sucrose metabolism > biosynthesis
